One subsystem of EMBL GEMs Lentzea kentuckyensis NRRL B 24416, a genome-scale metabolic model of Lentzea kentuckyensis NRRL B 24416: 59 reactions and 1 gene.
The model file names no subsystems; reactions are grouped by the subsystem or pathway that their identifiers have in BiGG, VMH, KEGG or MetaCyc, so a group may be only a fragment of its pathway.

reaction | equation | compartment | EC | gene rule | PMID
23cAMP transport via diffusion (extracellular to periplasm) | 2',3'-Cyclic AMP [extracellular space] <=> 2',3'-Cyclic AMP [periplasm] | several | - | - | -
23cCMP transport via diffusion (extracellular to periplasm) | 2',3'-Cyclic CMP [extracellular space] <=> 2',3'-Cyclic CMP [periplasm] | several | - | - | -
23cGMP transport via diffusion (extracellular to periplasm) | 2',3'-Cyclic GMP [extracellular space] <=> 2',3'-Cyclic GMP [periplasm] | several | - | - | -
23cUMP transport via diffusion (extracellular to periplasm) | 2',3'-Cyclic UMP [extracellular space] <=> 2',3'-Cyclic UMP [periplasm] | several | - | - | -
3 hydroxyphenylacetic acid transport via diffusion extracellular to periplasm | 3 Hydroxyphenylacetic acid [extracellular space] <=> 3 Hydroxyphenylacetic acid [periplasm] | several | - | WP_086662898.1 | -
Agmatine transport via diffusion (extracellular to periplasm) | Agmatine [extracellular space] <=> Agmatine [periplasm] | several | - | - | -
Alpha-ketoglutarate transport via diffusion (extracellular to periplasm) | 2-Oxoglutarate [extracellular space] <=> 2-Oxoglutarate [periplasm] | several | - | - | -
Allantoin transport via diffusion (extracellular to periplasm) | Allantoin [extracellular space] <=> Allantoin [periplasm] | several | - | - | -
AMP transport via diffusion (extracellular to periplasm) | AMP [extracellular space] <=> AMP [periplasm] | several | - | - | -
Arsenite transport via diffusion (extracellular to periplasm) | Arsenite [extracellular space] <=> Arsenite [periplasm] | several | - | - | -
Butanesulfonate transport via diffusion (extracellular to periplasm) | Butanesulfonate [extracellular space] <=> Butanesulfonate [periplasm] | several | - | - | -
Calcium (Ca+2) transport via diffusion (extracellular to periplasm) | Calcium [extracellular space] <=> Calcium [periplasm] | several | 3.6.3.8 | - | -
Cadmium (Cd+2) transport via diffusion (extracellular to periplasm) | Cadmium [extracellular space] <=> Cadmium [periplasm] | several | - | - | -
Cellobiose transport transport via diffusion extracellular to periplasm | Cellobiose [extracellular space] <=> Cellobiose [periplasm] | several | - | WP_086662898.1 | -
Cellobiose transport via permease | Cellobiose [periplasm] => Cellobiose [cytosol] | several | - | - | -
CMP transport via diffusion (extracellular to periplasm) | CMP [extracellular space] <=> CMP [periplasm] | several | - | - | -
Copper (Cu+2) transport via diffusion (extracellular to periplasm) | Cu2+ [extracellular space] <=> Cu2+ [periplasm] | several | - | - | -
D-Alanine transport via diffusion (extracellular to periplasm) | D-Alanine [extracellular space] <=> D-Alanine [periplasm] | several | - | - | -
DAMP transport via diffusion (extracellular to periplasm) | DAMP [extracellular space] <=> DAMP [periplasm] | several | - | - | -
D-arabinose transport via diffusion (extracellular to periplasm) | D Arabinose [extracellular space] <=> D Arabinose [periplasm] | several | - | WP_086662898.1 | -
Decanoate transport via diffusion (extracellular to periplasm) | Decanoate (n-C10:0) [extracellular space] <=> Decanoate (n-C10:0) [periplasm] | several | - | - | -
DCMP transport via diffusion (extracellular to periplasm) | DCMP [extracellular space] <=> DCMP [periplasm] | several | - | - | -
DGMP transport via diffusion (extracellular to periplasm) | DGMP [extracellular space] <=> DGMP [periplasm] | several | - | - | -
Deoxyguanosine transport via diffusion (extracellular to periplasm) | Deoxyguanosine [extracellular space] <=> Deoxyguanosine [periplasm] | several | - | - | -
D-lactate transport via diffusion (extracellular to periplasm) | D-Lactate [extracellular space] <=> D-Lactate [periplasm] | several | - | - | -
DTMP transport via diffusion (extracellular to periplasm) | DTMP [extracellular space] <=> DTMP [periplasm] | several | - | - | -
Ethanesulfonate transport via diffusion (extracellular to periplasm) | Ethanesulfonate [extracellular space] <=> Ethanesulfonate [periplasm] | several | - | - | -
Fumarate transport via diffusion (extracellular to periplasm) | Fumarate [extracellular space] <=> Fumarate [periplasm] | several | - | - | -
D-glucuronat transport via diffusion (extracellular to periplasm) | D-Glucuronate [extracellular space] <=> D-Glucuronate [periplasm] | several | - | - | -
GMP transport via diffusion (extracellular to periplasm) | GMP [extracellular space] <=> GMP [periplasm] | several | - | - | -
Guanosine transport via diffusion (extracellular to periplasm) | Guanosine [extracellular space] <=> Guanosine [periplasm] | several | - | - | -
Glutathione transport via diffusion (extracellular to periplasm) | Reduced glutathione [extracellular space] <=> Reduced glutathione [periplasm] | several | - | - | -
H2O transport via diffusion (extracellular to periplasm) | H2O [extracellular space] <=> H2O [periplasm] | several | - | none (spontaneous) | -
Mercury (Hg+2) transport via diffusion (extracellular to periplasm) | Hg2+ [extracellular space] <=> Hg2+ [periplasm] | several | - | - | -
L-histidine transport via diffusion (extracellular to periplasm) | L-Histidine [extracellular space] <=> L-Histidine [periplasm] | several | - | - | -
IMP transport via diffusion (extracellular to periplasm) | IMP [extracellular space] <=> IMP [periplasm] | several | - | - | -
Inositol transport via diffusion (extracellular to periplasm) | Myo-Inositol [extracellular space] <=> Myo-Inositol [periplasm] | several | - | - | -
Isethionate transport via diffusion (extracellular to periplasm) | Isethionic acid [extracellular space] <=> Isethionic acid [periplasm] | several | - | - | -
L-leucine transport via diffusion (extracellular to periplasm) | L-Leucine [extracellular space] <=> L-Leucine [periplasm] | several | - | - | -
L-lactate transport via diffusion (extracellular to periplasm) | L-Lactate [extracellular space] <=> L-Lactate [periplasm] | several | - | - | -
Malate transport via diffusion (extracellular to periplasm) | L-Malate [extracellular space] <=> L-Malate [periplasm] | several | - | - | -
Magnesium (Mg+2) transport via diffusion (extracellular to periplasm) | Magnesium [extracellular space] <=> Magnesium [periplasm] | several | - | - | -
Ammonia transport via diffusion (extracellular to periplasm) | Ammonium [extracellular space] <=> Ammonium [periplasm] | several | - | none (spontaneous) | -
Oxaloacetate transport via diffusion extracellular to periplasm | Oxaloacetate [extracellular space] <=> Oxaloacetate [periplasm] | several | 5.3.2.2 | - | -
Octanoate transport via diffusion (extracellular to periplasm) | Octanoate (n-C8:0) [extracellular space] <=> Octanoate (n-C8:0) [periplasm] | several | - | - | -
Orotate transport via diffusion (extracellular to periplasm) | Orotate [extracellular space] <=> Orotate [periplasm] | several | - | - | -
L-Prolinylglycine transport via diffusion (extracellular to periplasm) | L-Prolinylglycine [extracellular space] <=> L-Prolinylglycine [periplasm] | several | - | - | -
L-proline transport via diffusion (extracellular to periplasm) | L-Proline [extracellular space] <=> L-Proline [periplasm] | several | - | - | -
Ribose transport via diffusion (extracellular to periplasm) | D-Ribose [extracellular space] <=> D-Ribose [periplasm] | several | - | - | -
Salicin transport transport via diffusion extracellular to periplasm | Salicin [extracellular space] <=> Salicin [periplasm] | several | - | WP_086662898.1 | -
Shikimate transport via diffusion (extracellular to periplasm) | Shikimate [extracellular space] <=> Shikimate [periplasm] | several | - | - | -
Succinate transport via diffusion (extracellular to periplasm) | Succinate [extracellular space] <=> Succinate [periplasm] | several | - | - | -
Sulfoaceate transport via diffusion (extracellular to periplasm) | Sulfoacetate [extracellular space] <=> Sulfoacetate [periplasm] | several | - | - | -
D-tartrate transport via diffusion (extracellular to periplasm) | D-tartrate [extracellular space] <=> D-tartrate [periplasm] | several | - | - | -
Thymidine transport via diffusion (extracellular to periplasm) | Thymidine [extracellular space] <=> Thymidine [periplasm] | several | - | - | -
UMP transport via diffusion (extracellular to periplasm) | UMP [extracellular space] <=> UMP [periplasm] | several | - | - | -
Uracil transport via diffusion (extracellular to periplasm) | Uracil [extracellular space] <=> Uracil [periplasm] | several | - | - | -
XMP transport via diffusion (extracellular to periplasm) | Xanthosine 5'-phosphate [extracellular space] <=> Xanthosine 5'-phosphate [periplasm] | several | - | - | -
Zinc (Zn+2) transport via diffusion (extracellular to periplasm) | Zinc [extracellular space] <=> Zinc [periplasm] | several | - | - | -

Subsystem: Transport, Outer Membrane Porin